Organism: Chlamydia trachomatis DUW-3CX, genome GCF_000008725.1 (Chlamydiota); 5 of 8 orthologous groups of one pathway present.

- PlsC, 1-acyl-sn-glycerol-3-phosphate acyltransferase (COG0204; EC 2.3.1.51): CT_453 (NP_219966.1, 216 aa), CT_775 (NP_220294.1, 253 aa)
  a 1-acyl-sn-glycero-3-phosphate + an acyl-CoA = a 1,2-diacyl-sn-glycero-3-phosphate + CoA
- CdsA, CDP-diglyceride synthetase (COG0575; EC 2.7.7.41): CT_451 (NP_219964.1, 305 aa)
  a 1,2-diacyl-sn-glycero-3-phosphate + CTP + H(+) = a CDP-1,2-diacyl-sn-glycerol + diphosphate
- Cls, Phosphatidylserine/phosphatidylglycerophosphate/cardiolipin synthase (COG1502; EC 2.7.8.8): CT_084 (NP_219587.1, 361 aa), CT_154 (NP_219657.1, 383 aa), CT_155 (NP_219658.1, 313 aa), CT_157 (NP_219660.1, 404 aa), CT_158 (NP_219661.3, 238 aa), CT_284 (NP_219789.1, 474 aa)
  a CDP-1,2-diacyl-sn-glycerol + L-serine = a 1,2-diacyl-sn-glycero-3-phospho-L-serine + CMP + H(+)
- Psd, Phosphatidylserine decarboxylase (COG0688; EC 4.1.1.65): CT_699 (NP_220218.1, 301 aa)
  a 1,2-diacyl-sn-glycero-3-phospho-L-serine + H(+) = a 1,2-diacyl-sn-glycero-3-phosphoethanolamine + CO2
- PgsA, Phosphatidylglycerophosphate synthase (COG0558; EC 2.7.8.5): CT_496 (NP_220010.1, 168 aa), CT_797 (NP_220317.1, 202 aa)
  a CDP-1,2-diacyl-sn-glycerol + sn-glycerol 3-phosphate = a 1,2-diacyl-sn-glycero-3-phospho-(1'-sn-glycero-3'-phosphate) + CMP + H(+)
Not found in this genome: PlsB (COG2937), PgpA (COG1267), PgpB (COG0671)

Pathway or system: Phospholipid biosynthesis.
